Organism: Rattus norvegicus (translated from human by orthology)

Regulation collected from pathway and interaction resources:
1. Tp53 (Cellular tumor antigen p53) activates [this gene product] [HINT, HPRD, IntAct, SIGNOR, SPIKE; PMID 14500729, 20134482, 16319068, 24380853, 16918502, 16713569]
2. Raf1 acts on [this gene product] [HINT, HPRD, InnateDB, PhosphoPoint, SPIKE; PMID 10523633, 16041367, 24568222, 16189514]
3. B7SCI8 activates [this gene product] [PhosphoSite, REACH, SIGNOR, Sparser; PMID 19238206, 32169072, 32380783]
4. Insr acts on [this gene product] [PhosphoSite, Sparser, iPTMnet; PMID 22124450, 19854158, 24347342]
5. Map3k10 (Mitogen-activated protein kinase kinase kinase 10) acts on [this gene product] [HPRD, PhosphoPoint, SPIKE; PMID 9629920, 16713569]
6. Akt1 (RAC-alpha serine/threonine-protein kinase) acts on [this gene product] [PhosphoSite, iPTMnet; PMID 32665357]
7. A6KC47 induces transcription of [this gene product] [TRRUST, DoRothEA confidence D; PMID 16849588, 17207617]
8. Myc (Myc proto-oncogene protein) induces transcription of [this gene product] [DoRothEA-A, HTRI, HTRIdb, RegNetwork, TFactS, TRED, DoRothEA confidence A; PMID 11983916, 12695333]
9. A0A8I6AMA1 induces transcription of [this gene product] [HTRI, HTRIdb, DoRothEA confidence D; PMID 16093321]
10. A6KID6 represses transcription of [this gene product] [TRRUST; PMID 21152868]
11. Foxp3 regulates transcription of [this gene product] [HTRIdb; PMID 20554955]
12. Hdac1 (Histone deacetylase 1) represses transcription of [this gene product] [TRRUST; PMID 21152868]
13. Phosphorylation at Tyr114 by Insr [PhosphoSite, Sparser; PMID 19854158, 24347342]; Lyn [PhosphoSite]
14. Phosphorylation at Thr258 by Akt1 [PhosphoSite]
15. Phosphorylation at Tyr259 by B7SCI8 [PhosphoSite, REACH, SIGNOR, Sparser; PMID 32169072, 32380783]; Lyn [PhosphoSite]
16. Binding partners, no direction known: A0A8I6A0U3 [HPRD, Lit-BM-17, SPIKE; PMID 12628297, 16189514]; A6JNT8 [DIP, HPRD; PMID 12065415]; Hdac1 [HPRD, SPIKE; PMID 12466959, 16713569]; Ncor1 [HPRD, SPIKE; PMID 12466959, 16713569]; Rb1 [HPRD, InnateDB, SPIKE; PMID 10376528, 10523633, 15485920, 16189514]; Rbl1 [HPRD, InnateDB, SPIKE; PMID 10376528, 10523633, 16189514]; Rbl2 [HPRD, InnateDB, Lit-BM-17; PMID 10376528, 10523633]; Xpo1 [HPRD, SPIKE; PMID 16319068, 17145710]

Target: Phb1
Identifier: P67779
Protein name: Prohibitin 1